Organism: Physcomitrium patens
Source: MapMan bin assignment (PLAZA 5.0)

Genes assigned to this bin (1):
- LOC112280910 (dol-P-Glc:Glc(2)Man(9)GlcNAc(2)-PP-Dol alpha-1,2-glucosyltransferase)

MapMan bin: Protein modification > glycosylation > N-linked glycosylation > dolichol-phosphate-linked oligosaccharide precursor assembly > alpha-1,2 glucosyltransferase (ALG10)
Identifier: 18.1.1.4.11
Parent bin: Protein modification > glycosylation > N-linked glycosylation > dolichol-phosphate-linked oligosaccharide precursor assembly
